Organism: Daucus carota

Inferred computationally, by protein orthology, from the curated rice pathway; names of forms and residue numbers follow that pathway's proteins.

Steps, following the curated links (steps without a link are placed after those that make their inputs):

(1) aspartate kinase
Equation: L-Asp + ATP -> L-aspartyl-4-phosphate + ADP
Location: cytosol
Catalysed by: aspartate kinase, aspartate kinase activity (EC 2.7.2.4)
Where:
  L-Asp = L-aspartate(1-)
  L-aspartyl-4-phosphate = 4-phospho-L-aspartic acid
  aspartate kinase = any of LOC108219146, LOC108204339
Next: step 2
Leads on, in another pathway, to: aspartate-semialdehyde dehydrogenase plastidic

(2) aspartate-semialdehyde dehydrogenase
Equation: L-aspartyl-4-phosphate + NADPH + H+ -> L-aspartate-semialdehyde + NADP+ + Pi
Location: cytosol
Catalysed by: aspartate-semialdehyde dehydrogenase, aspartate-semialdehyde dehydrogenase (NADP+) activity (EC 1.2.1.11)
Where:
  L-aspartate-semialdehyde = L-aspartic 4-semialdehyde
  aspartate-semialdehyde dehydrogenase = any of DCAR_021731, Homologues of semialdehyde dehydrogenase (LOC_OS03G55280.1)
  Homologues of semialdehyde dehydrogenase (LOC_OS03G55280.1) = any of LOC108224469, LOC108193635
Next: step 3
Leads on, in another pathway, to: homoserine dehydrogenase

(3) dihydrodipicolinate synthase
Equation: L-aspartate-semialdehyde + PYR -> L-2,3-dihydrodipicolinate + 2 H2O
Location: cytosol
Catalysed by: Homologues of dihydrodipicolinate synthase (LOC_OS04G48540.1), 4-hydroxy-tetrahydrodipicolinate synthase activity (EC 4.3.3.7)
Where:
  PYR = pyruvate
  L-2,3-dihydrodipicolinate = (S)-2,3-dihydrodipicolinic acid
  Homologues of dihydrodipicolinate synthase (LOC_OS04G48540.1) = any of LOC108210202, LOC108205839
Next: step 4
Leads on, in another pathway, to: dihydrodipicolinate reductase plastidic

(4) dihydrodipicolinate reductase
Equation: L-2,3-dihydrodipicolinate + NAD(P)H + H+ -> tetrahydrodipicolinate + NAD(P)+
Location: cytosol
Catalysed by: dihydrodipicolinate reductase, 4-hydroxy-tetrahydrodipicolinate reductase activity (EC 1.17.1.8)
Where:
  NAD(P)H = any of NADH, NADPH
  tetrahydrodipicolinate = (S)-2,3,4,5-tetrahydrodipicolinate(2-)
  NAD(P)+ = any of NAD+, NADP+
  dihydrodipicolinate reductase = any of LOC108222090, DCAR_021731, LOC108204400, DCAR_015673, Homologues of glyceraldehyde-3-phosphate dehydrogenase (LOC_OS04G40950.1), Homologues of glyceraldehyde-3-phosphate dehydrogenase (LOC_OS06G45590.1), Homologues of glyceraldehyde-3-phosphate dehydrogenase (LOC_OS08G03290.1)
  Homologues of glyceraldehyde-3-phosphate dehydrogenase (LOC_OS04G40950.1) = any of LOC108214729, LOC108203001, LOC108227914, LOC108223758
  Homologues of glyceraldehyde-3-phosphate dehydrogenase (LOC_OS06G45590.1) = any of LOC108210391, LOC108227568
  Homologues of glyceraldehyde-3-phosphate dehydrogenase (LOC_OS08G03290.1) = any of LOC108203001, LOC108214729, LOC108227914, LOC108223758
Leads on, in another pathway, to: diaminopimelate aminotransferase plastidic

(5) diaminopimelate decarboxylase
Equation: meso-diaminopimelate -> CO2 + L-Lys
Location: cytosol
Catalysed by: LOC108214320, diaminopimelate decarboxylase activity (EC 4.1.1.20)
Where:
  meso-diaminopimelate = meso-2,6-diaminopimelic acid
  L-Lys = L-lysinium(1+)

Genes (17): DCAR_015673, DCAR_021731, LOC108193635, LOC108203001, LOC108204339, LOC108204400, LOC108205839, LOC108210202, LOC108210391, LOC108214320, LOC108214729, LOC108219146, LOC108222090, LOC108223758, LOC108224469, LOC108227568, LOC108227914

Name of the pathway: Lysine biosynthesis I
Plant Reactome R-DCA-1119273; GO: obsolete L-lysine biosynthetic process via diaminopimelate and N-succinyl-2-amino-6-ketopimelate (GO:0033359)

Parent pathway: Amino acid biosynthesis